A KEGG organism pathway
Organism: Hafnia alvei (Prokaryotes > Bacteria > Enterobacteria > Hafnia)
Genes are placed on KEGG's reference pathway by orthology. The organism may not use every step.
Only part of this genome's gene assignments is listed here.

Interactions and regulation (reference wiring, genes placed by orthology):
- C18G peptide activates AT03_12655 [phoQ].
- AT03_12655 [phoQ] activates AT03_12650 [phoP].
- AT03_12650 [phoP] induces expression of AT03_10615 [arnB], AT03_10620 [arnC], AT03_10625 [arnA], AT03_10630 [arnD] and arnT.
- AT03_17410 [lpxA] activates KDO2-lipid A.

Genes:
- AT03_17410: UDP-N-acetylglucosamine acyltransferase [K00677; EC 2.3.1.129]
- AT03_07150: N-acetylmuramoyl-l-alanine amidase I [K01448; EC 3.5.1.28]
- amiC (AT03_17585): N-acetylmuramoyl-L-alanine amidase [K01448; EC 3.5.1.28]
- AT03_13700: hydrolase [K03760; EC 2.7.8.43]
- arnT (AT03_10635): 4-amino-4-deoxy-L-arabinose transferase [K07264; EC 2.4.2.43]
- AT03_12655: sensor protein PhoQ [K07637; EC 2.7.13.3]
- cpxA (AT03_01335): two-component system, OmpR family, sensor histidine kinase CpxA [K07640; EC 2.7.13.3]
- AT03_12650: transcriptional regulator [K07660]
- AT03_10615: UDP-4-amino-4-deoxy-L-arabinose-oxoglutarate aminotransferase [K07806; EC 2.6.1.87]
- AT03_10625: UDP-4-amino-4-deoxy-L-arabinose formyltransferase [K10011; EC 2.1.2.13, 1.1.1.305]
- AT03_10620: UDP phosphate 4-deoxy-4-formamido-L-arabinose transferase [K10012; EC 2.4.2.53]
- AT03_21265: phosphoethanolamine transferase [K12975; EC 2.7.8.42]
- AT03_10630: 4-deoxy-4-formamido-L-arabinose-phospho-UDP deformylase [K13014; EC 3.5.1.-]
- AT03_16485: multidrug transporter [K18138]

This pathway is Cationic antimicrobial peptide (CAMP) resistance - Hafnia alvei.
KEGG pathway hav01503
Class: Human Diseases > Drug resistance: antimicrobial
